Organism: Cenchrus purpureus
Source: MapMan bin assignment (PLAZA 5.0)

Genes assigned to this bin (13):
GWHGAORA055811, GWHGAORA054623, GWHGAORA054633, GWHGAORA064766, GWHGAORA004178, GWHGAORA027380, GWHGAORA004145, GWHGAORA039119, GWHGAORA041120, GWHGAORA026360, GWHGAORA049991, GWHGAORA054541, GWHGAORA026276

MapMan bin: Redox homeostasis > thiol-based redox regulation > thioredoxin activities > atypical thioredoxin (ACHT)
Identifier: 10.4.3.5
Parent bin: Redox homeostasis > thiol-based redox regulation > thioredoxin activities
